Purine salvage in Bombilactobacillus bombi BI-2.5

Genome GCF_003522965.1 (Bacilli); 3 of 5 orthologous groups present.

- DeoD, Purine-nucleoside phosphorylase (COG0813; EC 2.4.2.1): DS830_RS02750 (WP_118908149.1, 235 aa)
  (1) a purine D-ribonucleoside + phosphate = a purine nucleobase + alpha-D-ribose 1-phosphate. (2) a purine 2'-deoxy-D-ribonucleoside + phosphate = a purine nucleobase + 2-deoxy-alpha-D-ribose 1-phosphate
- Apt, Adenine/guanine phosphoribosyltransferases (COG0503; EC 2.4.2.7): DS830_RS00280 (WP_118907879.1, 280 aa), DS830_RS02450 (WP_118908101.1, 170 aa), DS830_RS05305 (WP_118902866.1, 191 aa)
  AMP + diphosphate = 5-phospho-alpha-D-ribose 1-diphosphate + adenine
- HptA, Hypoxanthine-guanine phosphoribosyltransferase (COG0634; EC 2.4.2.8): DS830_RS00425 (WP_118900394.1, 178 aa)
  IMP + diphosphate = hypoxanthine + 5-phospho-alpha-D-ribose 1-diphosphate
Not found in this genome: XapA (COG0005), Hpt1 (COG2236)
